A KEGG organism pathway
Organism: Stigmatella aurantiaca (Prokaryotes > Bacteria > Myxococcota > Stigmatella)
Genes are placed on KEGG's reference pathway by orthology. The organism may not use every step.

Reactions
L-Glutamate => L-Glutamyl 5-phosphate. ATP + L-Glutamate <=> ADP + L-Glutamyl 5-phosphate (R00239, EC 2.7.2.11). Catalysed by glutamate 5-kinase: proB (STAUR_2111).
L-Glutamyl 5-phosphate => L-Glutamate 5-semialdehyde. L-Glutamate 5-semialdehyde + Orthophosphate + NADP+ <=> L-Glutamyl 5-phosphate + NADPH + H+ (R03313, EC 1.2.1.41). Catalysed by glutamate-5-semialdehyde dehydrogenase: proA (STAUR_1856).

The pathway described above: Carbapenem biosynthesis - Stigmatella aurantiaca
KEGG pathway sur00332
Class: Metabolism > Biosynthesis of other secondary metabolites

Carbapenems are broad-spectrum beta-lactam antibiotics, which are often considered as the antibiotics of last resort. A naturally occurring carbapenem, thienamycin, was first discovered in Streptomyces cattleya. This diagram shows how a simple carbapenem, carbapenem-3-carboxylate, is synthesized from malonyl-CoA and pyrroline-5-carboxylate. For structurally complex carbapenems, such as thienamycin, olivanic acid, epi-thienamycin and carbapenems of the OA-6129 group, uncertainty remains about the mechanism and timing for the inversion of the C-5 carbapenam bridgehead, the desaturation of the C-2/C-3 bond and the attachment of the C-2 and C-6 side chains.
